XMP biosynthesis via de novo pathway in Geomesophilobacter sediminis

Class: Purine metabolism. Proteins placed by automatic annotation (unreviewed entries).

Sub-pathway: XMP from IMP
Step 1 of 1: IMP dehydrogenase (EC 1.1.1.205). Genes: guaB (JFN93_23800, A0A8J7M2W4)
  IMP + NAD(+) + H2O = XMP + NADH + H(+) [RHEA:11708]
